Peptidoglycan biosynthesis in Syntrophus gentianae

Class: Cell wall biogenesis. Proteins placed by automatic annotation (unreviewed entries).

Member: D-alanine--D-alanine ligase (EC 6.3.2.4). Genes: ddl (SAMN04489760_103185, A0A1H7VD08)
  2 D-alanine + ATP = D-alanyl-D-alanine + ADP + phosphate + H(+) [RHEA:11224]
Member: UDP-N-acetylmuramate dehydrogenase (EC 1.3.1.98). Genes: murB (SAMN04489760_10974, A0A1H7X5Z8)
  UDP-N-acetyl-alpha-D-muramate + NADP(+) = UDP-N-acetyl-3-O-(1-carboxyvinyl)-alpha-D-glucosamine + NADPH + H(+) [RHEA:12248]
Member: glutamate racemase (EC 5.1.1.3). Genes: murI (SAMN04489760_11319, A0A1H7XZJ0)
  L-glutamate = D-glutamate [RHEA:12813]
Member: UDP-N-acetylmuramoyl-L-alanine--D-glutamate ligase (EC 6.3.2.9). Genes: murD (SAMN04489760_10970, A0A1H7X5R0)
  UDP-N-acetyl-alpha-D-muramoyl-L-alanine + D-glutamate + ATP = UDP-N-acetyl-alpha-D-muramoyl-L-alanyl-D-glutamate + ADP + phosphate + H(+) [RHEA:16429]
Member: UDP-N-acetylglucosamine 1-carboxyvinyltransferase (EC 2.5.1.7). Genes: murA (SAMN04489760_101160, A0A1H7UFP3)
  phosphoenolpyruvate + UDP-N-acetyl-alpha-D-glucosamine = UDP-N-acetyl-3-O-(1-carboxyvinyl)-alpha-D-glucosamine + phosphate [RHEA:18681]
Member: UDP-N-acetylmuramate--L-alanine ligase (EC 6.3.2.8). Genes: murC (SAMN04489760_10973, A0A1H7X7E7)
  UDP-N-acetyl-alpha-D-muramate + L-alanine + ATP = UDP-N-acetyl-alpha-D-muramoyl-L-alanine + ADP + phosphate + H(+) [RHEA:23372]
Member: UDP-N-acetylmuramoyl-L-alanyl-D-glutamate--2,6-diaminopimelate ligase (EC 6.3.2.13). Genes: murE (SAMN04489760_10967, A0A1H7X6X2)
  UDP-N-acetyl-alpha-D-muramoyl-L-alanyl-D-glutamate + meso-2,6-diaminopimelate + ATP = UDP-N-acetyl-alpha-D-muramoyl-L-alanyl-gamma-D-glutamyl-meso-2,6-diaminopimelate + ADP + phosphate + H(+) [RHEA:23676]
Member: peptidoglycan glycosyltransferase (EC 2.4.99.28). Genes: SAMN04489760_10197 (A0A1H7UCJ4), mtgA (SAMN04489760_107123, A0A1H7WQU2), rodA (SAMN04489760_10921, A0A1H7X4L2), SAMN04489760_11443 (A0A1H7Y5H0)
  [GlcNAc-(1->4)-Mur2Ac(oyl-L-Ala-gamma-D-Glu-L-Lys-D-Ala-D-Ala)](n)-di-trans,octa-cis-undecaprenyl diphosphate + beta-D-GlcNAc-(1->4)-Mur2Ac(oyl-L-Ala-gamma-D-Glu-L-Lys-D-Ala-D-Ala)-di-trans,octa-cis-undecaprenyl diphosphate = [GlcNAc-(1->4)-Mur2Ac(oyl-L-Ala-gamma-D-Glu-L-Lys-D-Ala-D-Ala)](n+1)-di-trans,octa-cis-undecaprenyl diphosphate + di-trans,octa-cis-undecaprenyl diphosphate + H(+) [RHEA:23708]
Member: UDP-N-acetylmuramoyl-tripeptide--D-alanyl-D-alanine ligase (EC 6.3.2.10). Genes: murF (SAMN04489760_10968, A0A1H7X6T3)
  D-alanyl-D-alanine + UDP-N-acetyl-alpha-D-muramoyl-L-alanyl-gamma-D-glutamyl-meso-2,6-diaminopimelate + ATP = UDP-N-acetyl-alpha-D-muramoyl-L-alanyl-gamma-D-glutamyl-meso-2,6-diaminopimeloyl-D-alanyl-D-alanine + ADP + phosphate + H(+) [RHEA:28374]
Member: phospho-N-acetylmuramoyl-pentapeptide-transferase (EC 2.7.8.13). Genes: mraY (SAMN04489760_10969, A0A1H7X6V2)
  UDP-N-acetyl-alpha-D-muramoyl-L-alanyl-gamma-D-glutamyl-meso-2,6-diaminopimeloyl-D-alanyl-D-alanine + di-trans,octa-cis-undecaprenyl phosphate = di-trans,octa-cis-undecaprenyl diphospho-N-acetyl-alpha-D-muramoyl-L-alanyl-D-glutamyl-meso-2,6-diaminopimeloyl-D-alanyl-D-alanine + UMP [RHEA:28386]
Member: undecaprenyldiphospho-muramoylpentapeptide beta-N-acetylglucosaminyltransferase (EC 2.4.1.227). Genes: murG (SAMN04489760_10972, A0A1H7X5J9)
  di-trans,octa-cis-undecaprenyl diphospho-N-acetyl-alpha-D-muramoyl-L-alanyl-D-glutamyl-meso-2,6-diaminopimeloyl-D-alanyl-D-alanine + UDP-N-acetyl-alpha-D-glucosamine = di-trans,octa-cis-undecaprenyl diphospho-[N-acetyl-alpha-D-glucosaminyl-(1->4)]-N-acetyl-alpha-D-muramoyl-L-alanyl-D-glutamyl-meso-2,6-diaminopimeloyl-D-alanyl-D-alanine + UDP + H(+) [RHEA:31227]
Other members. Genes: SAMN04489760_10634 (A0A1H7WBD7), SAMN04489760_11233 (A0A1H7XTJ6), SAMN04489760_11232 (A0A1H7XU72), SAMN04489760_11257 (A0A1H7XVG7), murJ (SAMN04489760_11271, A0A1H7XW27), SAMN04489760_11256 (A0A1H7XX40), SAMN04489760_11320 (A0A1H7XZF7), SAMN04489760_11578 (A0A1H7YD39), SAMN04489760_13112 (A0A1H8A634)
